Pyrimidine degradation in Amycolatopsis mediterranei S699

Genome GCF_000220945.1 (Actinomycetota); 7 of 7 orthologous groups present.

- SsuD, Pyrimidine monooxygenase RutA (COG2141; EC 1.14.99.46): RAM_RS01115 (WP_013222172.1, 293 aa), RAM_RS02905 (WP_013222502.1, 291 aa), RAM_RS02920 (WP_013222505.1, 361 aa), RAM_RS02925 (WP_013222506.1, 436 aa), RAM_RS03025 (WP_013222522.1, 308 aa), RAM_RS03285 (WP_013222573.1, 294 aa), RAM_RS03290 (WP_013222574.1, 356 aa), RAM_RS04780 (WP_013222855.1, 297 aa), RAM_RS06560 (WP_013223202.1, 369 aa), RAM_RS06785 (WP_013223247.1, 342 aa), RAM_RS07110 (WP_013223310.1, 297 aa), RAM_RS08125 (WP_013223508.1, 329 aa), RAM_RS08530 (WP_013223587.1, 274 aa), RAM_RS08535 (WP_013223588.1, 298 aa), RAM_RS08995 (WP_200876256.1, 330 aa), RAM_RS10945 (WP_013224046.1, 311 aa), RAM_RS11715 (WP_013224195.1, 259 aa), RAM_RS12600 (WP_013224371.1, 276 aa), RAM_RS13390 (WP_013224526.1, 332 aa), RAM_RS13545 (WP_013224557.1, 316 aa), RAM_RS14075 (WP_013224661.1, 261 aa), RAM_RS14435 (WP_013224730.1, 284 aa), RAM_RS14985 (WP_013224840.1, 346 aa), RAM_RS15095 (WP_014466906.1, 289 aa), RAM_RS15975 (WP_034284372.1, 279 aa), RAM_RS16200 (WP_013225079.1, 285 aa), RAM_RS16850 (WP_013225208.1, 291 aa), RAM_RS17005 (WP_013225239.1, 333 aa), RAM_RS17275 (WP_013225293.1, 293 aa), RAM_RS17585 (WP_013225353.1, 330 aa), RAM_RS19185 (WP_013225667.1, 363 aa), RAM_RS20625 (WP_013225952.1, 340 aa), RAM_RS21625 (WP_013226151.1, 437 aa), RAM_RS23265 (WP_013226472.1, 345 aa), RAM_RS24585 (WP_013226732.1, 293 aa), RAM_RS25145 (WP_013226841.1, 341 aa), RAM_RS25180 (WP_013226848.1, 367 aa), RAM_RS25985 (WP_013227001.1, 284 aa), RAM_RS26150 (WP_013227034.1, 321 aa), RAM_RS27345 (WP_013227264.1, 288 aa), RAM_RS27760 (WP_013227344.1, 290 aa), RAM_RS29535 (WP_013227668.1, 271 aa), RAM_RS32430 (WP_013228232.1, 247 aa), RAM_RS33415 (WP_013228421.1, 332 aa), RAM_RS34195 (WP_013228570.1, 296 aa), RAM_RS34225 (WP_013228576.1, 291 aa), RAM_RS34960 (WP_013228718.1, 327 aa), RAM_RS35895 (WP_034283890.1, 459 aa), RAM_RS35990 (WP_013228913.1, 349 aa), RAM_RS36260 (WP_013228964.1, 327 aa), RAM_RS36950 (WP_013229093.1, 320 aa), RAM_RS36980 (WP_230468539.1, 315 aa), RAM_RS37490 (WP_013229199.1, 284 aa), RAM_RS37755 (WP_034284494.1, 332 aa), RAM_RS38470 (WP_034284546.1, 282 aa), RAM_RS38495 (WP_013229398.1, 341 aa), RAM_RS38975 (WP_013229489.1, 279 aa), RAM_RS40060 (WP_013229693.1, 326 aa), RAM_RS41385 (WP_013229949.1, 305 aa), RAM_RS41470 (WP_013229965.1, 288 aa), RAM_RS42265 (WP_013230120.1, 272 aa), RAM_RS45790 (WP_013230804.1, 302 aa), RAM_RS45865 (WP_013230819.1, 273 aa), RAM_RS46570 (WP_071831427.1, 291 aa), RAM_RS46575 (WP_071831425.1, 280 aa)
  (1) uracil + FMNH2 + NADH + O2 = (Z)-3-ureidoacrylate + FMN + NAD(+) + H2O + H(+). (2) thymine + FMNH2 + NADH + O2 = (Z)-2-methylureidoacrylate + FMN + NAD(+) + H2O + H(+)
- PncA, Ureidoacrylate amidohydrolase (COG1335; EC 3.5.1.110): RAM_RS25700 (WP_013226947.1, 188 aa), RAM_RS28585 (WP_013227501.1, 194 aa), RAM_RS36350 (WP_013228982.1, 188 aa), RAM_RS38860 (WP_013229466.1, 192 aa), RAM_RS39065 (WP_013229507.1, 186 aa), RAM_RS41430 (WP_013229958.1, 117 aa), RAM_RS45295 (WP_013230705.1, 176 aa)
  (1) (Z)-3-ureidoacrylate + H2O + H(+) = (Z)-3-aminoacrylate + NH4(+) + CO2. (2) (Z)-2-methylureidoacrylate + H2O + H(+) = (Z)-2-methylaminoacrylate + NH4(+) + CO2
- RidA, Enamine deaminase RidA (COG0251; EC 3.5.99.10): RAM_RS07540 (WP_013223391.1, 128 aa), RAM_RS30485 (WP_013227852.1, 127 aa), RAM_RS32805 (WP_013228304.1, 137 aa), RAM_RS42125 (WP_013230092.1, 131 aa), RAM_RS44540 (WP_013230563.1, 151 aa)
  (1) 2-iminobutanoate + H2O = 2-oxobutanoate + NH4(+). (2) 2-iminopropanoate + H2O = pyruvate + NH4(+)
- NfnB, Malonic semialdehyde reductase (COG0778; EC 1.1.1.298): RAM_RS01445 (WP_013222235.1, 212 aa), RAM_RS05175 (WP_013222932.1, 448 aa), RAM_RS21865 (WP_013226198.1, 220 aa), RAM_RS26740 (WP_013227150.1, 204 aa), RAM_RS31615 (WP_013228072.1, 203 aa), RAM_RS35490 (WP_013228822.1, 219 aa), RAM_RS44730 (WP_230468643.1, 196 aa)
  3-hydroxypropanoate + NADP(+) = 3-oxopropanoate + NADPH + H(+)
- YdfG, 3-hydroxy acid dehydrogenase (COG4221; 1.1.1.298;EC 1.1.1.381): RAM_RS01275 (WP_013222203.1, 270 aa), RAM_RS06710 (WP_013223232.1, 242 aa), RAM_RS06730 (WP_013223236.1, 251 aa), RAM_RS06775 (WP_014466654.1, 236 aa), RAM_RS15105 (WP_013224863.1, 286 aa), RAM_RS18150 (WP_013225465.1, 245 aa), RAM_RS21455 (WP_013226117.1, 228 aa), RAM_RS24395 (WP_013226695.1, 279 aa), RAM_RS24515 (WP_013226718.1, 233 aa), RAM_RS27350 (WP_013227265.1, 218 aa), RAM_RS29595 (WP_013227680.1, 239 aa), RAM_RS34700 (WP_013228666.1, 253 aa), RAM_RS34845 (WP_013228695.1, 244 aa), RAM_RS46695 (WP_013230982.1, 225 aa)
  3-hydroxypropanoate + NADP(+) = 3-oxopropanoate + NADPH + H(+); L-allo-threonine + NADP(+) = aminoacetone + CO2 + NADPH
- RutF, NADH-flavin reductase (COG1853; EC 1.5.1.42): RAM_RS12725 (WP_013224396.1, 179 aa), RAM_RS26310 (WP_230468951.1, 203 aa), RAM_RS34495 (WP_013228628.1, 190 aa), RAM_RS35885 (WP_187324695.1, 132 aa), RAM_RS36180 (WP_013228949.1, 172 aa)
  FMNH2 + NAD(+) = FMN + NADH + 2 H(+)
- UraA, Xanthine/uracil permease (COG2233): RAM_RS01980 (WP_013222324.1, 443 aa)
